Organism: Duganella sacchari. Proteins placed by automatic annotation (unreviewed entries).

Sub-pathway: L-valine from pyruvate
Step 1 of 4: acetolactate synthase (EC 2.2.1.6). Genes: SAMN05192549_101254 (A0A1M7HQQ6), SAMN05192549_101253 (A0A1M7HR18)
  2 pyruvate + H(+) = (2S)-2-acetolactate + CO2 [RHEA:25249]
Step 2 of 4: ketol-acid reductoisomerase (NADP(+)) (EC 1.1.1.86); ketol-acid reductoisomerase [NAD(P)(+)] (EC 1.1.1.383). Genes: ilvC (SAMN05192549_101252, A0A1M7HQR8)
  (2R)-2,3-dihydroxy-3-methylbutanoate + NADP(+) = (2S)-2-acetolactate + NADPH + H(+) [RHEA:22068]
  (2R,3R)-2,3-dihydroxy-3-methylpentanoate + NADP(+) = (S)-2-ethyl-2-hydroxy-3-oxobutanoate + NADPH + H(+) [RHEA:13493]
Step 3 of 4: dihydroxy-acid dehydratase (EC 4.2.1.9). Genes: ilvD (SAMN05192549_111111, A0A1M7R5S7)
  (2R,3R)-2,3-dihydroxy-3-methylpentanoate = (S)-3-methyl-2-oxopentanoate + H2O [RHEA:27694]
  (2R)-2,3-dihydroxy-3-methylbutanoate = 3-methyl-2-oxobutanoate + H2O [RHEA:24809]

Pathway: L-valine biosynthesis (amino-acid biosynthesis) in Duganella sacchari.
